PI3K/AKT Signaling

Organism: Caenorhabditis elegans
Source: Reactome R-CEL-1257604; GO: positive regulation of phosphatidylinositol 3-kinase/protein kinase B signal transduction (GO:0051897)

Inferred computationally, by protein orthology, from the curated human pathway; names of forms and residue numbers follow that pathway's proteins.

PMID: 17604717

Parent pathway: Intracellular signaling by second messengers
Sub-pathways:
- AKT phosphorylates targets in the cytosol
- Negative regulation of the PI3K/AKT network
- PTEN Regulation
- AKT phosphorylates targets in the nucleus

Steps, following the curated links (steps without a link are placed after those that make their inputs):

(1) RAC1,RAC2,RHOG activate PI3K
Equation: RAC1:GTP [plasma membrane] + PI3K [cytosol] → RAC1:GTP,RAC2:GTP,RHOG:GTP:PI3K alpha [plasma membrane]
Where:
  RAC1:GTP = complex of GTP, RAC1 (ced-10)
  PI3K = complex of age-1, aap-1
  RAC1:GTP,RAC2:GTP,RHOG:GTP:PI3K alpha = complex of RAC1:GTP, PI3K
PMID: 8645157, 7627555, 11803464, 7744773
Followed by: step 2
Leads on, in another pathway, to: PI3K alpha, beta, gamma convert PIP2 to PIP3 (in GPVI-mediated activation cascade)

(2) PI3K phosphorylates PIP2 to PIP3
Equation: ATP [cytosol] + PIP2 [plasma membrane] → PIP3 [plasma membrane] + ADP [cytosol]
Catalysed by: Activator:PI3K [plasma membrane], 1-phosphatidylinositol-4,5-bisphosphate 3-kinase activity (EC 2.7.1.153)
Where:
  PIP2 = 1-phosphatidyl-1D-myo-inositol 4,5-bisphosphate(5-)
  PIP3 = 1-phosphatidyl-1D-myo-inositol 3,4,5-trisphosphate(7-)
  Activator:PI3K = any of PI3K:p-KIT:sSCF dimer:p-KIT, PDGF:Phospho-PDGF receptor dimer:PI3K, EGF:p-EGFR:p-ERBB2:GRB2:GAB1:PI3K, NRG1/2:p-ERBB3:p-ERBB2:PI3K, NRGs/EGFLs:p-ERBB4cyt1:p-ERBB2:PI3K, PI3K:p-ERBB4cyt1, EGF-like ligands:p-6Y-EGFR:GRB2:p-5Y-GAB1:PI3K, Activated FGFR1:p-FRS2:GRB2:GAB1:PI3K, Activated FGFR2:p-FRS2:GRB2:GAB1:PI3K, Activated FGFR3:p-FRS2:GRB2:GAB1:PI3K, Activated FGFR4:p-FRS2:GRB2:GAB1:PI3K, Activated FGFR2:p-FRS2:p-PTPN11:GRB2:GAB1:PI3K, Activated FGFR3:p-FRS2:p-PTPN11:GRB2:GAB1:PI3K, ESRs:STRN:ESTG:MyrG-pY419 SRC:PI3K alpha, RAC1:GTP,RAC2:GTP,RHOG:GTP:PI3K alpha
  PI3K:p-KIT:sSCF dimer:p-KIT = complex of p-7Y-KIT:sSCF dimer:p-7Y-KIT, PI3K
  p-7Y-KIT:sSCF dimer:p-7Y-KIT = complex of 2 Homologues of p-7Y-KIT, sSCF dimer
  Homologues of p-7Y-KIT = any of phospho-kin-36(26-976) {O4'-phospho-L-tyrosine at 568, O4'-phospho-L-tyrosine at 570, O4'-phospho-L-tyrosine at 703, O4'-phospho-L-tyrosine at 721, O4'-phospho-L-tyrosine at 730, O4'-phospho-L-tyrosine at 823, O4'-phospho-L-tyrosine at 936}, p-7Y-KIT homologue A0A2C9C3B4, phospho-kin-9 {O4'-phospho-L-tyrosine at 568, O4'-phospho-L-tyrosine at 570, O4'-phospho-L-tyrosine at 703, O4'-phospho-L-tyrosine at 721, O4'-phospho-L-tyrosine at 730, O4'-phospho-L-tyrosine at 823, O4'-phospho-L-tyrosine at 936}, p-7Y-KIT (ver-1), phospho-kin-30(26-976) {O4'-phospho-L-tyrosine at 568, O4'-phospho-L-tyrosine at 570, O4'-phospho-L-tyrosine at 703, O4'-phospho-L-tyrosine at 721, O4'-phospho-L-tyrosine at 730, O4'-phospho-L-tyrosine at 823, O4'-phospho-L-tyrosine at 936}, phospho-flor-1 {O4'-phospho-L-tyrosine at 568, O4'-phospho-L-tyrosine at 570, O4'-phospho-L-tyrosine at 703, O4'-phospho-L-tyrosine at 721, O4'-phospho-L-tyrosine at 730, O4'-phospho-L-tyrosine at 823, O4'-phospho-L-tyrosine at 936}, p-7Y-KIT (kin-15), p-7Y-KIT (kin-16), p-7Y-KIT (B0252.1), p-7Y-KIT (old-1), p-7Y-KIT (F09A5.2), p-7Y-KIT (ver-3), p-7Y-KIT (ver-4), p-7Y-KIT (R09D1.12), p-7Y-KIT (R09D1.13), p-7Y-KIT (old-2), p-7Y-KIT (W04G5.10), p-7Y-KIT (Y50D4B.6)
  p-7Y-KIT homologue A0A2C9C3B4: with O4'-phospho-L-tyrosine at 568, O4'-phospho-L-tyrosine at 570, O4'-phospho-L-tyrosine at 703, O4'-phospho-L-tyrosine at 721, O4'-phospho-L-tyrosine at 730, O4'-phospho-L-tyrosine at 823, O4'-phospho-L-tyrosine at 936
  p-7Y-KIT (ver-1): with O4'-phospho-L-tyrosine at 568, O4'-phospho-L-tyrosine at 570, O4'-phospho-L-tyrosine at 703, O4'-phospho-L-tyrosine at 721, O4'-phospho-L-tyrosine at 730, O4'-phospho-L-tyrosine at 823, O4'-phospho-L-tyrosine at 936
  p-7Y-KIT (kin-15): with O4'-phospho-L-tyrosine at 568, O4'-phospho-L-tyrosine at 570, O4'-phospho-L-tyrosine at 703, O4'-phospho-L-tyrosine at 721, O4'-phospho-L-tyrosine at 730, O4'-phospho-L-tyrosine at 823, O4'-phospho-L-tyrosine at 936
  p-7Y-KIT (kin-16): with O4'-phospho-L-tyrosine at 568, O4'-phospho-L-tyrosine at 570, O4'-phospho-L-tyrosine at 703, O4'-phospho-L-tyrosine at 721, O4'-phospho-L-tyrosine at 730, O4'-phospho-L-tyrosine at 823, O4'-phospho-L-tyrosine at 936
  p-7Y-KIT (B0252.1): with O4'-phospho-L-tyrosine at 568, O4'-phospho-L-tyrosine at 570, O4'-phospho-L-tyrosine at 703, O4'-phospho-L-tyrosine at 721, O4'-phospho-L-tyrosine at 730, O4'-phospho-L-tyrosine at 823, O4'-phospho-L-tyrosine at 936
  p-7Y-KIT (old-1): with O4'-phospho-L-tyrosine at 568, O4'-phospho-L-tyrosine at 570, O4'-phospho-L-tyrosine at 703, O4'-phospho-L-tyrosine at 721, O4'-phospho-L-tyrosine at 730, O4'-phospho-L-tyrosine at 823, O4'-phospho-L-tyrosine at 936
  p-7Y-KIT (F09A5.2): with O4'-phospho-L-tyrosine at 568, O4'-phospho-L-tyrosine at 570, O4'-phospho-L-tyrosine at 703, O4'-phospho-L-tyrosine at 721, O4'-phospho-L-tyrosine at 730, O4'-phospho-L-tyrosine at 823, O4'-phospho-L-tyrosine at 936
  p-7Y-KIT (ver-3): with O4'-phospho-L-tyrosine at 568, O4'-phospho-L-tyrosine at 570, O4'-phospho-L-tyrosine at 703, O4'-phospho-L-tyrosine at 721, O4'-phospho-L-tyrosine at 730, O4'-phospho-L-tyrosine at 823, O4'-phospho-L-tyrosine at 936
  p-7Y-KIT (ver-4): with O4'-phospho-L-tyrosine at 568, O4'-phospho-L-tyrosine at 570, O4'-phospho-L-tyrosine at 703, O4'-phospho-L-tyrosine at 721, O4'-phospho-L-tyrosine at 730, O4'-phospho-L-tyrosine at 823, O4'-phospho-L-tyrosine at 936
  p-7Y-KIT (R09D1.12): with O4'-phospho-L-tyrosine at 568, O4'-phospho-L-tyrosine at 570, O4'-phospho-L-tyrosine at 703, O4'-phospho-L-tyrosine at 721, O4'-phospho-L-tyrosine at 730, O4'-phospho-L-tyrosine at 823, O4'-phospho-L-tyrosine at 936
  p-7Y-KIT (R09D1.13): with O4'-phospho-L-tyrosine at 568, O4'-phospho-L-tyrosine at 570, O4'-phospho-L-tyrosine at 703, O4'-phospho-L-tyrosine at 721, O4'-phospho-L-tyrosine at 730, O4'-phospho-L-tyrosine at 823, O4'-phospho-L-tyrosine at 936
  p-7Y-KIT (old-2): with O4'-phospho-L-tyrosine at 568, O4'-phospho-L-tyrosine at 570, O4'-phospho-L-tyrosine at 703, O4'-phospho-L-tyrosine at 721, O4'-phospho-L-tyrosine at 730, O4'-phospho-L-tyrosine at 823, O4'-phospho-L-tyrosine at 936
  p-7Y-KIT (W04G5.10): with O4'-phospho-L-tyrosine at 568, O4'-phospho-L-tyrosine at 570, O4'-phospho-L-tyrosine at 703, O4'-phospho-L-tyrosine at 721, O4'-phospho-L-tyrosine at 730, O4'-phospho-L-tyrosine at 823, O4'-phospho-L-tyrosine at 936
  p-7Y-KIT (Y50D4B.6): with O4'-phospho-L-tyrosine at 568, O4'-phospho-L-tyrosine at 570, O4'-phospho-L-tyrosine at 703, O4'-phospho-L-tyrosine at 721, O4'-phospho-L-tyrosine at 730, O4'-phospho-L-tyrosine at 823, O4'-phospho-L-tyrosine at 936
  sSCF dimer = complex of 2 Ghost homologue of KITLG-1(26-190)
  PDGF:Phospho-PDGF receptor dimer:PI3K = complex of PDGF:Phospho-PDGF receptor dimer, PI3K
  PDGF:Phospho-PDGF receptor dimer = complex of Active PDGF dimers (AA, AB, BB), Phospho- PDGF receptor dimer
  Active PDGF dimers (AA, AB, BB) = any of active PDGF-AA dimer, active PDGF-BB dimer, PDGF A/B heterodimer
  active PDGF-AA dimer = complex of 2 pvf-1
  active PDGF-BB dimer = complex of 2 pvf-1
  PDGF A/B heterodimer = complex of pvf-1, pvf-1
  Phospho- PDGF receptor dimer = any of Phospho-alpha receptor homodimer, Phospho-alpha-Phospho-beta receptor heterodimer, Phospho-beta receptor homodimer
  Phospho-alpha receptor homodimer = complex of 2 Homologues of p-11Y-PDGFRA
  Homologues of p-11Y-PDGFRA = any of phospho-kin-36(24-1089) {O4'-phospho-L-tyrosine at 1018, O4'-phospho-L-tyrosine at 572, O4'-phospho-L-tyrosine at 574, O4'-phospho-L-tyrosine at 720, O4'-phospho-L-tyrosine at 731, O4'-phospho-L-tyrosine at 742, O4'-phospho-L-tyrosine at 754, O4'-phospho-L-tyrosine at 762, O4'-phospho-L-tyrosine at 768, O4'-phospho-L-tyrosine at 988, O4'-phospho-L-tyrosine at 849}, p-11Y-PDGFRA homologue A0A2C9C3B4, phospho-kin-9 {O4'-phospho-L-tyrosine at 1018, O4'-phospho-L-tyrosine at 572, O4'-phospho-L-tyrosine at 574, O4'-phospho-L-tyrosine at 720, O4'-phospho-L-tyrosine at 731, O4'-phospho-L-tyrosine at 742, O4'-phospho-L-tyrosine at 754, O4'-phospho-L-tyrosine at 762, O4'-phospho-L-tyrosine at 768, O4'-phospho-L-tyrosine at 988, O4'-phospho-L-tyrosine at 849}, p-11Y-PDGFRA (ver-1), phospho-kin-30(24-1089) {O4'-phospho-L-tyrosine at 1018, O4'-phospho-L-tyrosine at 572, O4'-phospho-L-tyrosine at 574, O4'-phospho-L-tyrosine at 720, O4'-phospho-L-tyrosine at 731, O4'-phospho-L-tyrosine at 742, O4'-phospho-L-tyrosine at 754, O4'-phospho-L-tyrosine at 762, O4'-phospho-L-tyrosine at 768, O4'-phospho-L-tyrosine at 988, O4'-phospho-L-tyrosine at 849}, phospho-flor-1 {O4'-phospho-L-tyrosine at 1018, O4'-phospho-L-tyrosine at 572, O4'-phospho-L-tyrosine at 574, O4'-phospho-L-tyrosine at 720, O4'-phospho-L-tyrosine at 731, O4'-phospho-L-tyrosine at 742, O4'-phospho-L-tyrosine at 754, O4'-phospho-L-tyrosine at 762, O4'-phospho-L-tyrosine at 768, O4'-phospho-L-tyrosine at 988, O4'-phospho-L-tyrosine at 849}, p-11Y-PDGFRA (kin-15), p-11Y-PDGFRA (kin-16), p-11Y-PDGFRA (B0252.1), p-11Y-PDGFRA (old-1), p-11Y-PDGFRA (F09A5.2), p-11Y-PDGFRA (ver-3), p-11Y-PDGFRA (ver-4), p-11Y-PDGFRA (R09D1.12), p-11Y-PDGFRA (R09D1.13), p-11Y-PDGFRA (old-2), p-11Y-PDGFRA (W04G5.10), p-11Y-PDGFRA (Y50D4B.6)
  p-11Y-PDGFRA homologue A0A2C9C3B4: with O4'-phospho-L-tyrosine at 1018, O4'-phospho-L-tyrosine at 572, O4'-phospho-L-tyrosine at 574, O4'-phospho-L-tyrosine at 720, O4'-phospho-L-tyrosine at 731, O4'-phospho-L-tyrosine at 742, O4'-phospho-L-tyrosine at 754, O4'-phospho-L-tyrosine at 762, O4'-phospho-L-tyrosine at 768, O4'-phospho-L-tyrosine at 988, O4'-phospho-L-tyrosine at 849
  p-11Y-PDGFRA (ver-1): with O4'-phospho-L-tyrosine at 1018, O4'-phospho-L-tyrosine at 572, O4'-phospho-L-tyrosine at 574, O4'-phospho-L-tyrosine at 720, O4'-phospho-L-tyrosine at 731, O4'-phospho-L-tyrosine at 742, O4'-phospho-L-tyrosine at 754, O4'-phospho-L-tyrosine at 762, O4'-phospho-L-tyrosine at 768, O4'-phospho-L-tyrosine at 988, O4'-phospho-L-tyrosine at 849
  p-11Y-PDGFRA (kin-15): with O4'-phospho-L-tyrosine at 1018, O4'-phospho-L-tyrosine at 572, O4'-phospho-L-tyrosine at 574, O4'-phospho-L-tyrosine at 720, O4'-phospho-L-tyrosine at 731, O4'-phospho-L-tyrosine at 742, O4'-phospho-L-tyrosine at 754, O4'-phospho-L-tyrosine at 762, O4'-phospho-L-tyrosine at 768, O4'-phospho-L-tyrosine at 988, O4'-phospho-L-tyrosine at 849
  p-11Y-PDGFRA (kin-16): with O4'-phospho-L-tyrosine at 1018, O4'-phospho-L-tyrosine at 572, O4'-phospho-L-tyrosine at 574, O4'-phospho-L-tyrosine at 720, O4'-phospho-L-tyrosine at 731, O4'-phospho-L-tyrosine at 742, O4'-phospho-L-tyrosine at 754, O4'-phospho-L-tyrosine at 762, O4'-phospho-L-tyrosine at 768, O4'-phospho-L-tyrosine at 988, O4'-phospho-L-tyrosine at 849
  p-11Y-PDGFRA (B0252.1): with O4'-phospho-L-tyrosine at 1018, O4'-phospho-L-tyrosine at 572, O4'-phospho-L-tyrosine at 574, O4'-phospho-L-tyrosine at 720, O4'-phospho-L-tyrosine at 731, O4'-phospho-L-tyrosine at 742, O4'-phospho-L-tyrosine at 754, O4'-phospho-L-tyrosine at 762, O4'-phospho-L-tyrosine at 768, O4'-phospho-L-tyrosine at 988, O4'-phospho-L-tyrosine at 849
  p-11Y-PDGFRA (old-1): with O4'-phospho-L-tyrosine at 1018, O4'-phospho-L-tyrosine at 572, O4'-phospho-L-tyrosine at 574, O4'-phospho-L-tyrosine at 720, O4'-phospho-L-tyrosine at 731, O4'-phospho-L-tyrosine at 742, O4'-phospho-L-tyrosine at 754, O4'-phospho-L-tyrosine at 762, O4'-phospho-L-tyrosine at 768, O4'-phospho-L-tyrosine at 988, O4'-phospho-L-tyrosine at 849
  p-11Y-PDGFRA (F09A5.2): with O4'-phospho-L-tyrosine at 1018, O4'-phospho-L-tyrosine at 572, O4'-phospho-L-tyrosine at 574, O4'-phospho-L-tyrosine at 720, O4'-phospho-L-tyrosine at 731, O4'-phospho-L-tyrosine at 742, O4'-phospho-L-tyrosine at 754, O4'-phospho-L-tyrosine at 762, O4'-phospho-L-tyrosine at 768, O4'-phospho-L-tyrosine at 988, O4'-phospho-L-tyrosine at 849
  p-11Y-PDGFRA (ver-3): with O4'-phospho-L-tyrosine at 1018, O4'-phospho-L-tyrosine at 572, O4'-phospho-L-tyrosine at 574, O4'-phospho-L-tyrosine at 720, O4'-phospho-L-tyrosine at 731, O4'-phospho-L-tyrosine at 742, O4'-phospho-L-tyrosine at 754, O4'-phospho-L-tyrosine at 762, O4'-phospho-L-tyrosine at 768, O4'-phospho-L-tyrosine at 988, O4'-phospho-L-tyrosine at 849
  p-11Y-PDGFRA (ver-4): with O4'-phospho-L-tyrosine at 1018, O4'-phospho-L-tyrosine at 572, O4'-phospho-L-tyrosine at 574, O4'-phospho-L-tyrosine at 720, O4'-phospho-L-tyrosine at 731, O4'-phospho-L-tyrosine at 742, O4'-phospho-L-tyrosine at 754, O4'-phospho-L-tyrosine at 762, O4'-phospho-L-tyrosine at 768, O4'-phospho-L-tyrosine at 988, O4'-phospho-L-tyrosine at 849
  p-11Y-PDGFRA (R09D1.12): with O4'-phospho-L-tyrosine at 1018, O4'-phospho-L-tyrosine at 572, O4'-phospho-L-tyrosine at 574, O4'-phospho-L-tyrosine at 720, O4'-phospho-L-tyrosine at 731, O4'-phospho-L-tyrosine at 742, O4'-phospho-L-tyrosine at 754, O4'-phospho-L-tyrosine at 762, O4'-phospho-L-tyrosine at 768, O4'-phospho-L-tyrosine at 988, O4'-phospho-L-tyrosine at 849
  p-11Y-PDGFRA (R09D1.13): with O4'-phospho-L-tyrosine at 1018, O4'-phospho-L-tyrosine at 572, O4'-phospho-L-tyrosine at 574, O4'-phospho-L-tyrosine at 720, O4'-phospho-L-tyrosine at 731, O4'-phospho-L-tyrosine at 742, O4'-phospho-L-tyrosine at 754, O4'-phospho-L-tyrosine at 762, O4'-phospho-L-tyrosine at 768, O4'-phospho-L-tyrosine at 988, O4'-phospho-L-tyrosine at 849
  p-11Y-PDGFRA (old-2): with O4'-phospho-L-tyrosine at 1018, O4'-phospho-L-tyrosine at 572, O4'-phospho-L-tyrosine at 574, O4'-phospho-L-tyrosine at 720, O4'-phospho-L-tyrosine at 731, O4'-phospho-L-tyrosine at 742, O4'-phospho-L-tyrosine at 754, O4'-phospho-L-tyrosine at 762, O4'-phospho-L-tyrosine at 768, O4'-phospho-L-tyrosine at 988, O4'-phospho-L-tyrosine at 849
  p-11Y-PDGFRA (W04G5.10): with O4'-phospho-L-tyrosine at 1018, O4'-phospho-L-tyrosine at 572, O4'-phospho-L-tyrosine at 574, O4'-phospho-L-tyrosine at 720, O4'-phospho-L-tyrosine at 731, O4'-phospho-L-tyrosine at 742, O4'-phospho-L-tyrosine at 754, O4'-phospho-L-tyrosine at 762, O4'-phospho-L-tyrosine at 768, O4'-phospho-L-tyrosine at 988, O4'-phospho-L-tyrosine at 849
  p-11Y-PDGFRA (Y50D4B.6): with O4'-phospho-L-tyrosine at 1018, O4'-phospho-L-tyrosine at 572, O4'-phospho-L-tyrosine at 574, O4'-phospho-L-tyrosine at 720, O4'-phospho-L-tyrosine at 731, O4'-phospho-L-tyrosine at 742, O4'-phospho-L-tyrosine at 754, O4'-phospho-L-tyrosine at 762, O4'-phospho-L-tyrosine at 768, O4'-phospho-L-tyrosine at 988, O4'-phospho-L-tyrosine at 849
  Phospho-alpha-Phospho-beta receptor heterodimer = complex of Homologues of p-12Y-PDGFRB, Homologues of p-11Y-PDGFRA
  Homologues of p-12Y-PDGFRB = any of phospho-kin-36(33-1106) {O4'-phospho-L-tyrosine at 1009, O4'-phospho-L-tyrosine at 1021, O4'-phospho-L-tyrosine at 579, O4'-phospho-L-tyrosine at 581, O4'-phospho-L-tyrosine at 716, O4'-phospho-L-tyrosine at 740, O4'-phospho-L-tyrosine at 751, O4'-phospho-L-tyrosine at 763, O4'-phospho-L-tyrosine at 771, O4'-phospho-L-tyrosine at 775, O4'-phospho-L-tyrosine at 778, O4'-phospho-L-tyrosine at 857}, p-12Y-PDGFRB homologue A0A2C9C3B4, phospho-kin-9 {O4'-phospho-L-tyrosine at 1009, O4'-phospho-L-tyrosine at 1021, O4'-phospho-L-tyrosine at 579, O4'-phospho-L-tyrosine at 581, O4'-phospho-L-tyrosine at 716, O4'-phospho-L-tyrosine at 740, O4'-phospho-L-tyrosine at 751, O4'-phospho-L-tyrosine at 763, O4'-phospho-L-tyrosine at 771, O4'-phospho-L-tyrosine at 775, O4'-phospho-L-tyrosine at 778, O4'-phospho-L-tyrosine at 857}, p-12Y-PDGFRB (ver-1), phospho-kin-30(33-1106) {O4'-phospho-L-tyrosine at 1009, O4'-phospho-L-tyrosine at 1021, O4'-phospho-L-tyrosine at 579, O4'-phospho-L-tyrosine at 581, O4'-phospho-L-tyrosine at 716, O4'-phospho-L-tyrosine at 740, O4'-phospho-L-tyrosine at 751, O4'-phospho-L-tyrosine at 763, O4'-phospho-L-tyrosine at 771, O4'-phospho-L-tyrosine at 775, O4'-phospho-L-tyrosine at 778, O4'-phospho-L-tyrosine at 857}, phospho-flor-1 {O4'-phospho-L-tyrosine at 1009, O4'-phospho-L-tyrosine at 1021, O4'-phospho-L-tyrosine at 579, O4'-phospho-L-tyrosine at 581, O4'-phospho-L-tyrosine at 716, O4'-phospho-L-tyrosine at 740, O4'-phospho-L-tyrosine at 751, O4'-phospho-L-tyrosine at 763, O4'-phospho-L-tyrosine at 771, O4'-phospho-L-tyrosine at 775, O4'-phospho-L-tyrosine at 778, O4'-phospho-L-tyrosine at 857}, p-12Y-PDGFRB (kin-15), p-12Y-PDGFRB (kin-16), p-12Y-PDGFRB (B0252.1), p-12Y-PDGFRB (old-1), p-12Y-PDGFRB (F09A5.2), p-12Y-PDGFRB (ver-3), p-12Y-PDGFRB (ver-4), p-12Y-PDGFRB (R09D1.12), p-12Y-PDGFRB (R09D1.13), p-12Y-PDGFRB (old-2), p-12Y-PDGFRB (W04G5.10), p-12Y-PDGFRB (Y50D4B.6)
  p-12Y-PDGFRB homologue A0A2C9C3B4: with O4'-phospho-L-tyrosine at 1009, O4'-phospho-L-tyrosine at 1021, O4'-phospho-L-tyrosine at 579, O4'-phospho-L-tyrosine at 581, O4'-phospho-L-tyrosine at 716, O4'-phospho-L-tyrosine at 740, O4'-phospho-L-tyrosine at 751, O4'-phospho-L-tyrosine at 763, O4'-phospho-L-tyrosine at 771, O4'-phospho-L-tyrosine at 775, O4'-phospho-L-tyrosine at 778, O4'-phospho-L-tyrosine at 857
  p-12Y-PDGFRB (ver-1): with O4'-phospho-L-tyrosine at 1009, O4'-phospho-L-tyrosine at 1021, O4'-phospho-L-tyrosine at 579, O4'-phospho-L-tyrosine at 581, O4'-phospho-L-tyrosine at 716, O4'-phospho-L-tyrosine at 740, O4'-phospho-L-tyrosine at 751, O4'-phospho-L-tyrosine at 763, O4'-phospho-L-tyrosine at 771, O4'-phospho-L-tyrosine at 775, O4'-phospho-L-tyrosine at 778, O4'-phospho-L-tyrosine at 857
  p-12Y-PDGFRB (kin-15): with O4'-phospho-L-tyrosine at 1009, O4'-phospho-L-tyrosine at 1021, O4'-phospho-L-tyrosine at 579, O4'-phospho-L-tyrosine at 581, O4'-phospho-L-tyrosine at 716, O4'-phospho-L-tyrosine at 740, O4'-phospho-L-tyrosine at 751, O4'-phospho-L-tyrosine at 763, O4'-phospho-L-tyrosine at 771, O4'-phospho-L-tyrosine at 775, O4'-phospho-L-tyrosine at 778, O4'-phospho-L-tyrosine at 857
  p-12Y-PDGFRB (kin-16): with O4'-phospho-L-tyrosine at 1009, O4'-phospho-L-tyrosine at 1021, O4'-phospho-L-tyrosine at 579, O4'-phospho-L-tyrosine at 581, O4'-phospho-L-tyrosine at 716, O4'-phospho-L-tyrosine at 740, O4'-phospho-L-tyrosine at 751, O4'-phospho-L-tyrosine at 763, O4'-phospho-L-tyrosine at 771, O4'-phospho-L-tyrosine at 775, O4'-phospho-L-tyrosine at 778, O4'-phospho-L-tyrosine at 857
  p-12Y-PDGFRB (B0252.1): with O4'-phospho-L-tyrosine at 1009, O4'-phospho-L-tyrosine at 1021, O4'-phospho-L-tyrosine at 579, O4'-phospho-L-tyrosine at 581, O4'-phospho-L-tyrosine at 716, O4'-phospho-L-tyrosine at 740, O4'-phospho-L-tyrosine at 751, O4'-phospho-L-tyrosine at 763, O4'-phospho-L-tyrosine at 771, O4'-phospho-L-tyrosine at 775, O4'-phospho-L-tyrosine at 778, O4'-phospho-L-tyrosine at 857
  p-12Y-PDGFRB (old-1): with O4'-phospho-L-tyrosine at 1009, O4'-phospho-L-tyrosine at 1021, O4'-phospho-L-tyrosine at 579, O4'-phospho-L-tyrosine at 581, O4'-phospho-L-tyrosine at 716, O4'-phospho-L-tyrosine at 740, O4'-phospho-L-tyrosine at 751, O4'-phospho-L-tyrosine at 763, O4'-phospho-L-tyrosine at 771, O4'-phospho-L-tyrosine at 775, O4'-phospho-L-tyrosine at 778, O4'-phospho-L-tyrosine at 857
  p-12Y-PDGFRB (F09A5.2): with O4'-phospho-L-tyrosine at 1009, O4'-phospho-L-tyrosine at 1021, O4'-phospho-L-tyrosine at 579, O4'-phospho-L-tyrosine at 581, O4'-phospho-L-tyrosine at 716, O4'-phospho-L-tyrosine at 740, O4'-phospho-L-tyrosine at 751, O4'-phospho-L-tyrosine at 763, O4'-phospho-L-tyrosine at 771, O4'-phospho-L-tyrosine at 775, O4'-phospho-L-tyrosine at 778, O4'-phospho-L-tyrosine at 857
  p-12Y-PDGFRB (ver-3): with O4'-phospho-L-tyrosine at 1009, O4'-phospho-L-tyrosine at 1021, O4'-phospho-L-tyrosine at 579, O4'-phospho-L-tyrosine at 581, O4'-phospho-L-tyrosine at 716, O4'-phospho-L-tyrosine at 740, O4'-phospho-L-tyrosine at 751, O4'-phospho-L-tyrosine at 763, O4'-phospho-L-tyrosine at 771, O4'-phospho-L-tyrosine at 775, O4'-phospho-L-tyrosine at 778, O4'-phospho-L-tyrosine at 857
  p-12Y-PDGFRB (ver-4): with O4'-phospho-L-tyrosine at 1009, O4'-phospho-L-tyrosine at 1021, O4'-phospho-L-tyrosine at 579, O4'-phospho-L-tyrosine at 581, O4'-phospho-L-tyrosine at 716, O4'-phospho-L-tyrosine at 740, O4'-phospho-L-tyrosine at 751, O4'-phospho-L-tyrosine at 763, O4'-phospho-L-tyrosine at 771, O4'-phospho-L-tyrosine at 775, O4'-phospho-L-tyrosine at 778, O4'-phospho-L-tyrosine at 857
  p-12Y-PDGFRB (R09D1.12): with O4'-phospho-L-tyrosine at 1009, O4'-phospho-L-tyrosine at 1021, O4'-phospho-L-tyrosine at 579, O4'-phospho-L-tyrosine at 581, O4'-phospho-L-tyrosine at 716, O4'-phospho-L-tyrosine at 740, O4'-phospho-L-tyrosine at 751, O4'-phospho-L-tyrosine at 763, O4'-phospho-L-tyrosine at 771, O4'-phospho-L-tyrosine at 775, O4'-phospho-L-tyrosine at 778, O4'-phospho-L-tyrosine at 857
  p-12Y-PDGFRB (R09D1.13): with O4'-phospho-L-tyrosine at 1009, O4'-phospho-L-tyrosine at 1021, O4'-phospho-L-tyrosine at 579, O4'-phospho-L-tyrosine at 581, O4'-phospho-L-tyrosine at 716, O4'-phospho-L-tyrosine at 740, O4'-phospho-L-tyrosine at 751, O4'-phospho-L-tyrosine at 763, O4'-phospho-L-tyrosine at 771, O4'-phospho-L-tyrosine at 775, O4'-phospho-L-tyrosine at 778, O4'-phospho-L-tyrosine at 857
  p-12Y-PDGFRB (old-2): with O4'-phospho-L-tyrosine at 1009, O4'-phospho-L-tyrosine at 1021, O4'-phospho-L-tyrosine at 579, O4'-phospho-L-tyrosine at 581, O4'-phospho-L-tyrosine at 716, O4'-phospho-L-tyrosine at 740, O4'-phospho-L-tyrosine at 751, O4'-phospho-L-tyrosine at 763, O4'-phospho-L-tyrosine at 771, O4'-phospho-L-tyrosine at 775, O4'-phospho-L-tyrosine at 778, O4'-phospho-L-tyrosine at 857
  p-12Y-PDGFRB (W04G5.10): with O4'-phospho-L-tyrosine at 1009, O4'-phospho-L-tyrosine at 1021, O4'-phospho-L-tyrosine at 579, O4'-phospho-L-tyrosine at 581, O4'-phospho-L-tyrosine at 716, O4'-phospho-L-tyrosine at 740, O4'-phospho-L-tyrosine at 751, O4'-phospho-L-tyrosine at 763, O4'-phospho-L-tyrosine at 771, O4'-phospho-L-tyrosine at 775, O4'-phospho-L-tyrosine at 778, O4'-phospho-L-tyrosine at 857
  p-12Y-PDGFRB (Y50D4B.6): with O4'-phospho-L-tyrosine at 1009, O4'-phospho-L-tyrosine at 1021, O4'-phospho-L-tyrosine at 579, O4'-phospho-L-tyrosine at 581, O4'-phospho-L-tyrosine at 716, O4'-phospho-L-tyrosine at 740, O4'-phospho-L-tyrosine at 751, O4'-phospho-L-tyrosine at 763, O4'-phospho-L-tyrosine at 771, O4'-phospho-L-tyrosine at 775, O4'-phospho-L-tyrosine at 778, O4'-phospho-L-tyrosine at 857
  Phospho-beta receptor homodimer = complex of 2 Homologues of p-12Y-PDGFRB
  EGF:p-EGFR:p-ERBB2:GRB2:GAB1:PI3K = complex of EGF:p-EGFR:p-ERBB2:GRB2:GAB1:PIK3R1, age-1
  EGF:p-EGFR:p-ERBB2:GRB2:GAB1:PIK3R1 = complex of aap-1, EGF:p-EGFR:p-ERBB2:GRB2:GAB1
  EGF:p-EGFR:p-ERBB2:GRB2:GAB1 = complex of GRB2:GAB1, p-ERBB2 heterodimers
  GRB2:GAB1 = complex of Ghost homologue of GAB1, sem-5
  p-ERBB2 heterodimers = any of EGF:p-6Y-EGFR:p-6Y,Y1112-ERBB2, EGF:p-6Y-EGFR:p-7Y,Y1112-ERBB2
  EGF:p-6Y-EGFR:p-6Y,Y1112-ERBB2 = complex of p-6Y,Y1112-ERBB2 (let-23), EGF:p-6Y-EGFR
  p-6Y,Y1112-ERBB2 (let-23): with O4'-phospho-L-tyrosine at 1023, O4'-phospho-L-tyrosine at 1112, O4'-phospho-L-tyrosine at 1139, O4'-phospho-L-tyrosine at 1196, O4'-phospho-L-tyrosine at 1221, O4'-phospho-L-tyrosine at 1222, O4'-phospho-L-tyrosine at 1248
  EGF:p-6Y-EGFR = complex of p-6Y-EGFR (let-23), Homologues of EGF
  p-6Y-EGFR (let-23): with O4'-phospho-L-tyrosine at 1016, O4'-phospho-L-tyrosine at 1069, O4'-phospho-L-tyrosine at 1092, O4'-phospho-L-tyrosine at 1110, O4'-phospho-L-tyrosine at 1172, O4'-phospho-L-tyrosine at 1197
  Homologues of EGF = any of EGF (F14B4.1), rme-2
  EGF:p-6Y-EGFR:p-7Y,Y1112-ERBB2 = complex of p-7Y,Y1112-ERBB2 (let-23), EGF:p-6Y-EGFR
  p-7Y,Y1112-ERBB2 (let-23): with O4'-phospho-L-tyrosine at 1023, O4'-phospho-L-tyrosine at 1112, O4'-phospho-L-tyrosine at 1139, O4'-phospho-L-tyrosine at 1196, O4'-phospho-L-tyrosine at 1221, O4'-phospho-L-tyrosine at 1222, O4'-phospho-L-tyrosine at 1248, O4'-phospho-L-tyrosine at 877
  NRG1/2:p-ERBB3:p-ERBB2:PI3K = complex of NRG1/2:p-ERBB3:p-ERBB2:PIK3R1, age-1
  NRG1/2:p-ERBB3:p-ERBB2:PIK3R1 = complex of Ghost homologue of Phosphorylated ERBB2:ERBB3 heterodimers, aap-1
  NRGs/EGFLs:p-ERBB4cyt1:p-ERBB2:PI3K = complex of Ghost homologue of Phosphorylated ERBB2:ERBB4cyt1 heterodimers, PI3K
  PI3K:p-ERBB4cyt1 = complex of Ghost homologue of p-ERBB4cyt1 homodimers, PI3K
  EGF-like ligands:p-6Y-EGFR:GRB2:p-5Y-GAB1:PI3K = complex of PI3K, EGF-like ligands:p-6Y-EGFR:GRB2:p-5Y-GAB1
  EGF-like ligands:p-6Y-EGFR:GRB2:p-5Y-GAB1 = complex of EGF-like ligands:p-6Y EGFR dimer, Ghost homologue of GRB2:p-5Y-GAB1,GRB2:p-5Y-GAB1:PIP3
  EGF-like ligands:p-6Y EGFR dimer = complex of 2 p-6Y-EGFR (let-23), 2 Homologues of EGF
  Activated FGFR1:p-FRS2:GRB2:GAB1:PI3K = complex of age-1, Activated FGFR1:p-FRS2:GRB2:GAB1:PIK3R1
  Activated FGFR1:p-FRS2:GRB2:GAB1:PIK3R1 = complex of Activated FGFR1:p-FRS2, GRB2:GAB1:PIK3R1
  Activated FGFR1:p-FRS2 = complex of Activated FGFR1, phospho-rog-1 {O4'-phospho-L-tyrosine at 436, O4'-phospho-L-tyrosine at 196, O4'-phospho-L-tyrosine at 306, O4'-phospho-L-tyrosine at 349, O4'-phospho-L-tyrosine at 392, O4'-phospho-L-tyrosine at 471}
  Activated FGFR1 = any of Activated FGFR1b homodimer, Activated FGFR1c homodimer
  Activated FGFR1b homodimer = complex of p-8Y-FGFR1b dimer, 2 let-756(16-155), HS
  p-8Y-FGFR1b dimer = complex of 2 p-8Y-FGFR1b (egl-15)
  p-8Y-FGFR1b (egl-15): with O4'-phospho-L-tyrosine at 463, O4'-phospho-L-tyrosine at 583, O4'-phospho-L-tyrosine at 585, O4'-phospho-L-tyrosine at 653, O4'-phospho-L-tyrosine at 654, O4'-phospho-L-tyrosine at 730, O4'-phospho-L-tyrosine at 766, O4'-phospho-L-tyrosine at 776
  HS = heparan sulfate
  Activated FGFR1c homodimer = complex of 2 FGFR1c-binding FGFs, HS, 2 p-8Y-FGFR1c (egl-15)
  FGFR1c-binding FGFs = any of let-756(16-155), egl-17
  p-8Y-FGFR1c (egl-15): with O4'-phospho-L-tyrosine at 463, O4'-phospho-L-tyrosine at 583, O4'-phospho-L-tyrosine at 585, O4'-phospho-L-tyrosine at 653, O4'-phospho-L-tyrosine at 654, O4'-phospho-L-tyrosine at 730, O4'-phospho-L-tyrosine at 766, O4'-phospho-L-tyrosine at 776
  GRB2:GAB1:PIK3R1 = complex of GRB2:GAB1, aap-1
  Activated FGFR2:p-FRS2:GRB2:GAB1:PI3K = complex of age-1, Activated FGFR2:p-FRS2:GRB2:GAB1:PIK3R1
  Activated FGFR2:p-FRS2:GRB2:GAB1:PIK3R1 = complex of GRB2:GAB1:PIK3R1, Activated FGFR2:p-FRS2
  Activated FGFR2:p-FRS2 = complex of Activated FGFR2, phospho-rog-1 {O4'-phospho-L-tyrosine at 436, O4'-phospho-L-tyrosine at 196, O4'-phospho-L-tyrosine at 306, O4'-phospho-L-tyrosine at 349, O4'-phospho-L-tyrosine at 392, O4'-phospho-L-tyrosine at 471}
  Activated FGFR2 = any of Activated FGFR2b homodimer bound to FGF, Activated FGFR2c homodimer bound to FGF
  Activated FGFR2b homodimer bound to FGF = any of Activated FGFR2b long homodimer, Activated FGFR2b short homodimer bound to FGF
  Activated FGFR2b long homodimer = complex of 2 let-756(16-155), HS, 2 p-8Y-FGFR2-3 (egl-15)
  p-8Y-FGFR2-3 (egl-15): with O4'-phospho-L-tyrosine at 467, O4'-phospho-L-tyrosine at 587, O4'-phospho-L-tyrosine at 589, O4'-phospho-L-tyrosine at 657, O4'-phospho-L-tyrosine at 658, O4'-phospho-L-tyrosine at 734, O4'-phospho-L-tyrosine at 770, O4'-phospho-L-tyrosine at 780
  Activated FGFR2b short homodimer bound to FGF = complex of 2 let-756(16-155), HS, 2 phospho-Phosphorylated Fibroblast growth factor receptor 2b short (egl-15)
  phospho-Phosphorylated Fibroblast growth factor receptor 2b short (egl-15): with O4'-phospho-L-tyrosine at 465, O4'-phospho-L-tyrosine at 585, O4'-phospho-L-tyrosine at 587, O4'-phospho-L-tyrosine at 655, O4'-phospho-L-tyrosine at 656, O4'-phospho-L-tyrosine at 732, O4'-phospho-L-tyrosine at 768, O4'-phospho-L-tyrosine at 777
  Activated FGFR2c homodimer bound to FGF = any of Activated FGFR2c long homodimer, Activated FGFR2c short homodimer bound to FGF
  Activated FGFR2c long homodimer = complex of 2 FGFR1c-binding FGFs, HS, 2 p-8Y-FGFR2c long (egl-15)
  p-8Y-FGFR2c long (egl-15): with O4'-phospho-L-tyrosine at 466, O4'-phospho-L-tyrosine at 586, O4'-phospho-L-tyrosine at 588, O4'-phospho-L-tyrosine at 656, O4'-phospho-L-tyrosine at 657, O4'-phospho-L-tyrosine at 733, O4'-phospho-L-tyrosine at 769, O4'-phospho-L-tyrosine at 779
  Activated FGFR2c short homodimer bound to FGF = complex of 2 FGFR1c-binding FGFs, HS, 2 p-8Y-FGFR2-5 (egl-15)
  p-8Y-FGFR2-5 (egl-15): with O4'-phospho-L-tyrosine at 464, O4'-phospho-L-tyrosine at 584, O4'-phospho-L-tyrosine at 586, O4'-phospho-L-tyrosine at 654, O4'-phospho-L-tyrosine at 655, O4'-phospho-L-tyrosine at 731, O4'-phospho-L-tyrosine at 767, O4'-phospho-L-tyrosine at 777
  Activated FGFR3:p-FRS2:GRB2:GAB1:PI3K = complex of age-1, Activated FGFR3:p-FRS2:GRB2:GAB1:PIK3R1
  Activated FGFR3:p-FRS2:GRB2:GAB1:PIK3R1 = complex of GRB2:GAB1:PIK3R1, Activated FGFR3:p-FRS2
  Activated FGFR3:p-FRS2 = complex of Activated FGFR3, phospho-rog-1 {O4'-phospho-L-tyrosine at 436, O4'-phospho-L-tyrosine at 196, O4'-phospho-L-tyrosine at 306, O4'-phospho-L-tyrosine at 349, O4'-phospho-L-tyrosine at 392, O4'-phospho-L-tyrosine at 471}
  Activated FGFR3 = any of Activated FGFR3b homodimer, Activated FGFR3c homodimer
  Activated FGFR3b homodimer = complex of 2 FGFR1c-binding FGFs, 2 p-6Y-FGFR3b (egl-15), HS
  p-6Y-FGFR3b (egl-15): with O4'-phospho-L-tyrosine at 579, O4'-phospho-L-tyrosine at 649, O4'-phospho-L-tyrosine at 650, O4'-phospho-L-tyrosine at 726, O4'-phospho-L-tyrosine at 762, O4'-phospho-L-tyrosine at 772
  Activated FGFR3c homodimer = complex of 2 FGFR1c-binding FGFs, HS, 2 p-6Y-FGFR3c (egl-15)
  p-6Y-FGFR3c (egl-15): with O4'-phospho-L-tyrosine at 577, O4'-phospho-L-tyrosine at 647, O4'-phospho-L-tyrosine at 648, O4'-phospho-L-tyrosine at 724, O4'-phospho-L-tyrosine at 760, O4'-phospho-L-tyrosine at 770
  Activated FGFR4:p-FRS2:GRB2:GAB1:PI3K = complex of Activated FGFR4:p-FRS2:GRB2:GAB1:PIK3R1, age-1
  Activated FGFR4:p-FRS2:GRB2:GAB1:PIK3R1 = complex of Activated FGFR4:p-FRS2, GRB2:GAB1:PIK3R1
  Activated FGFR4:p-FRS2 = complex of phospho-rog-1 {O4'-phospho-L-tyrosine at 436, O4'-phospho-L-tyrosine at 196, O4'-phospho-L-tyrosine at 306, O4'-phospho-L-tyrosine at 349, O4'-phospho-L-tyrosine at 392, O4'-phospho-L-tyrosine at 471}, Activated FGFR4 homodimer
  Activated FGFR4 homodimer = complex of 2 FGFR1c-binding FGFs, HS, 2 p-5Y-FGFR4 (egl-15)
  p-5Y-FGFR4 (egl-15): with O4'-phospho-L-tyrosine at 643, O4'-phospho-L-tyrosine at 642, O4'-phospho-L-tyrosine at 719, O4'-phospho-L-tyrosine at 754, O4'-phospho-L-tyrosine at 764
  Activated FGFR2:p-FRS2:p-PTPN11:GRB2:GAB1:PI3K = complex of age-1, Activated FGFR2:p-FRS2:p-PTPN11:GRB2:GAB1:PIK3R1
  Activated FGFR2:p-FRS2:p-PTPN11:GRB2:GAB1:PIK3R1 = complex of GRB2:GAB1:PIK3R1, Activated FGFR2:p-FRS2:p-PTPN11
  Activated FGFR2:p-FRS2:p-PTPN11 = complex of Activated FGFR2:p-FRS2, Ghost homologue of p-Y542,Y580-PTPN11
  Activated FGFR3:p-FRS2:p-PTPN11:GRB2:GAB1:PI3K = complex of age-1, Activated FGFR3:p-FRS2:p-PTPN11:GRB2:GAB1:PIK3R1
  Activated FGFR3:p-FRS2:p-PTPN11:GRB2:GAB1:PIK3R1 = complex of Activated FGFR3:p-FRS2:p-PTPN11, GRB2:GAB1:PIK3R1
  Activated FGFR3:p-FRS2:p-PTPN11 = complex of Activated FGFR3:p-FRS2, Ghost homologue of p-Y542,Y580-PTPN11
  ESRs:STRN:ESTG:MyrG-pY419 SRC:PI3K alpha = complex of ESRs:STRN:ESTG:MyrG-pY419-SRC, PI3K
  ESRs:STRN:ESTG:MyrG-pY419-SRC = complex of phospho-MyrG-p-Y419-SRC (src-1), ESRs:STRN:ESTG
  phospho-MyrG-p-Y419-SRC (src-1): with N-myristoylglycine at 2, O4'-phospho-L-tyrosine at 419
  ESRs:STRN:ESTG = complex of 2 ESTG, 2 cash-1, 2 Ghost homologue of ESRs
  ESTG = estrogen
PMID: 2466336, 19805105, 8621607, 12670391, 10648629, 9739761, 16483568, 11520784, 15059917, 12660731, 7543144, 15863030, 9687533, 15526160, 10722704, 1374684, 16612002, 1381348, 11353842, 21827948, 19411071
Follows, from another pathway: PI4P is phosphorylated to PI(4,5)P2 by PIP5K1A-C at the plasma membrane (in Synthesis of PIPs at the plasma membrane); PI5P is phosphorylated to PI(4,5)P2 by PIP4K2 dimers at the plasma membrane (in Synthesis of PIPs at the plasma membrane); PI3K binds to EGF:EGFR:GRB2:GAB1 (in GAB1 signalosome); Activated FGFR2:p-FRS2:GRB2:GAB1:PI3KR1 binds PIK3CA (in PI-3K cascade:FGFR2); Activated FGFR3:p-FRS2:GRB2:GAB1:PI3KR1 binds PIK3CA (in PI-3K cascade:FGFR3); PI3-kinase binds to the active receptor (in Downstream signal transduction); Binding of PI3K to GRB2:GAB1 in complex with phosphorylated heterodimer of ERBB2 and EGFR (in PI3K events in ERBB2 signaling)
Followed by: step 3, step 5
Leads on, in another pathway, to: PTEN dephosphorylates PIP3 (in Downstream TCR signaling)

(3) PIP3 recruits AKT to the membrane
Equation: AKT [cytosol] + PIP3 [plasma membrane] → AKT:PIP3 [plasma membrane]
Where:
  AKT = any of Homologues of AKT1, Homologues of AKT3, AKT2 (akt-1)
  Homologues of AKT1 = any of AKT1 (akt-1), AKT1 (akt-2)
  Homologues of AKT3 = any of AKT3 (akt-1), AKT3 (akt-2)
  AKT:PIP3 = complex of PIP3, AKT
PMID: 17914025, 12167717
Follows, from another pathway: G beta:gamma activated PI3Kgamma converts PIP2 to PIP3 (in G beta:gamma signalling through PI3Kgamma); PI3K alpha, beta, gamma convert PIP2 to PIP3 (in GPVI-mediated activation cascade)
Followed by: step 4

(4) mTORC2 phosphorylates AKT at S473
Equation: ATP [cytosol] + AKT:PIP3 [plasma membrane] → p-S-AKT:PIP3 [plasma membrane] + ADP [cytosol]
Catalysed by: mTORC2:PIP3 [plasma membrane], protein serine/threonine kinase activity (active unit: let-363) (EC 2.7.11.-)
Inhibited by: AKT:PIP3:THEM4/TRIB3 [plasma membrane]
Where:
  p-S-AKT:PIP3 = complex of PIP3, p-S-AKT
  p-S-AKT = any of Homologues of p-S473-AKT1, p-S474-AKT2 (akt-1), Homologues of p-S472-AKT3
  Homologues of p-S473-AKT1 = any of p-S473-AKT1 (akt-1), p-S473-AKT1 (akt-2)
  p-S473-AKT1 (akt-1): with O-phospho-L-serine at 473
  p-S473-AKT1 (akt-2): with O-phospho-L-serine at 473
  p-S474-AKT2 (akt-1): with O-phospho-L-serine at 474
  Homologues of p-S472-AKT3 = any of p-S472-AKT3 (akt-1), p-S472-AKT3 (akt-2)
  p-S472-AKT3 (akt-1): with O-phospho-L-serine at 472
  p-S472-AKT3 (akt-2): with O-phospho-L-serine at 472
  mTORC2:PIP3 = complex of Ghost homologue of PRR5, MAPKAP1:PIP3, mlst-8, let-363, rict-1
  MAPKAP1:PIP3 = complex of sinh-1, PIP3
  AKT:PIP3:THEM4/TRIB3 = complex of AKT:PIP3, TRIB3 (nipi-3)
PMID: 15718470, 15268862, 19303758, 15467718, 15314020, 12167717
Followed by: step 6

(5) PIP3 recruits PDPK1 to the membrane
Equation: PIP3 [plasma membrane] + PDPK1 (W04B5.5) [cytosol] → PDPK1:PIP3 [plasma membrane]
Where:
  PDPK1:PIP3 = complex of PIP3, PDPK1 (W04B5.5)
PMID: 9895304
Follows, from another pathway: VEGFA dimer:p-6Y-VEGFR2 dimer:PI3K phosphorylates PIP2 to PIP3 (in VEGFA-VEGFR2 Pathway); G beta:gamma activated PI3Kgamma converts PIP2 to PIP3 (in G beta:gamma signalling through PI3Kgamma); PI3K alpha, beta, gamma convert PIP2 to PIP3 (in GPVI-mediated activation cascade)
Followed by: step 6

(6) AKT binds PDPK1
Equation: p-S-AKT:PIP3 + PDPK1:PIP3 → p-S-AKT:PDPK1:PIP3
Compartment: plasma membrane
Where:
  p-S-AKT:PDPK1:PIP3 = complex of p-S-AKT:PIP3, PDPK1:PIP3
PMID: 15718470, 12167717

(7) mTORC2 phosphorylates SGK1
Equation: ATP + SGK1 (sgk-1) → ADP + p-S422-SGK1 (sgk-1)
Compartment: cytosol
Catalysed by: mTORC2:PIP3 [plasma membrane], protein serine/threonine kinase activity (active unit: let-363) (EC 2.7.11.-)
Where:
  p-S422-SGK1 (sgk-1): with O-phospho-L-serine at 422
PMID: 20338997, 18925875
Followed by: step 8

(8) PDPK1 phosphorylates SGK1
Equation: ATP + p-S422-SGK1 (sgk-1) → ADP + p-T256,S422-SGK1 (sgk-1)
Compartment: cytosol
Catalysed by: PDPK1:PIP3 [plasma membrane], protein serine/threonine kinase activity (EC 2.7.11.-)
Where:
  p-T256,S422-SGK1 (sgk-1): with O-phospho-L-serine at 422, O-phospho-L-threonine at 256
PMID: 10191262

(9) PDPK1 binds PIP2
Equation: PIP2 [plasma membrane] + PDPK1 (W04B5.5) [cytosol] → PDPK1:PIP2 [plasma membrane]
Where:
  PDPK1:PIP2 = complex of PIP2, PDPK1 (W04B5.5)
PMID: 9895304

Members (sub-pathways included) (126): A0A2C9C3B4, B0252.1, F09A5.2, F13H10.3, F14B4.1, F45F2.10, F52C6.3, R04A9.7, R09D1.12, R09D1.13, W04B5.5, W04G5.10, Y105E8A.14, Y47G6A.14, Y50D4B.6, Y92H12A.2, aap-1, age-1, akt-1, akt-2, cash-1, ced-10, ced-3, chd-3, che-1, chn-1, cki-2, crh-1, daf-15, daf-16, daf-18, dcp-66, duo-1, egl-15, egl-17, flor-1, hda-1, hda-2, hda-3, kin-10, kin-15, kin-16, kin-3, kin-30, kin-36, kin-9, lep-2, let-23, let-363, let-418, let-756, let-92, lin-40, lin-53, lmtr-2, lmtr-3, lmtr-5, mafr-1, math-33, mbd-2, mes-2, mes-6, mlst-8, nhl-2, nhl-3, nhr-6, nipi-3, old-1, old-2, paa-1, pas-1, pas-2, pas-3, pas-4, pas-5, pas-6, pbs-1, pbs-2, pbs-3, pbs-4, pbs-5, pbs-7, ppk-1, ppk-2, pptr-1, pptr-2, pvf-1, raga-1, ragc-1, rba-1, rheb-1, rict-1, rme-2, rog-1, rpn-1, rpn-11, rpn-12, rpn-13, rpn-2, rpn-3, rpn-5, rpn-6.1, rpn-7, rpn-8, rpn-9, rpt-1, rpt-2, rpt-3, rpt-4, rpt-5, rpt-6, rsks-1, sem-4, sem-5, sgk-1, sinh-1, src-1, src-2, tam-1, ubq-1, ubq-2, usp-5, ver-1, ver-3, ver-4, wwp-1